Dimethylallyl diphosphate biosynthesis in Peltaster fructicola

Class: Isoprenoid biosynthesis. Proteins placed by automatic annotation (unreviewed entries).

Sub-pathway: dimethylallyl diphosphate from isopentenyl diphosphate
Step 1 of 1: isopentenyl-diphosphate Delta-isomerase (EC 5.3.3.2). Genes: AMS68_004882 (A0A6H0XXH8)
  isopentenyl diphosphate = dimethylallyl diphosphate [RHEA:23284]
